Phosphotransferase system (PTS) - Mycoplasma leachii PG50
KEGG pathway mlc02060
Organism: Mycoplasma leachii PG50 (Prokaryotes > Bacteria > Mycoplasmatota > Mycoplasma)
Projected from a reference pathway through KEGG orthologs, so not all of it need apply to this organism.
Class: Environmental Information Processing > Membrane transport

[Interactions and regulation (reference wiring, genes placed by orthology)]
ptsP activates MSB_A0742 [ptsH] by phosphorylation.
MSB_A0742 [ptsH] activates the complex of ptbA + MSB_A0139 [ptsG], MSB_A0177 [nagE], the complex of MSB_A0828 [malX] group (MSB_A0828 [malX], MSB_A0822 [malX], MSB_A0823 [malX], MSB_A0829 [malX]) + ptbA, MSB_A0625 [scrA], ptbA, the complex of MSB_A0718 [treB] + ptbA, the complex of MSB_A0258 [murP] + ptbA, MSB_A0472 [cmtB] group (MSB_A0472 [cmtB], MSB_A0036 [cmtB], MSB_A0034 [mtlA], MSB_A0471 [mtlA]) and the complex of MSB_A0598 [ulaB] + MSB_A0599 [ulaC] by phosphorylation.
The complex of ptbA + MSB_A0139 [ptsG] is linked to D-Glucose 6-phosphate (relation type not given).
MSB_A0177 [nagE] is linked to N-Acetyl-D-glucosamine 6-phosphate (relation type not given).
The complex of MSB_A0828 [malX] group + ptbA is linked to Maltose 6'-phosphate/D-Glucose 6-phosphate (relation type not given).
MSB_A0625 [scrA] is linked to Sucrose 6-phosphate (relation type not given).
ptbA is linked to Arbutin 6-phosphate/Salicin 6-phosphate/6-Phospho-beta-D-glucosyl-(1,4)-D-glucose (relation type not given).
The complex of MSB_A0258 [murP] + ptbA is linked to N-Acetylmuramic acid 6-phosphate (relation type not given).
The complex of MSB_A0718 [treB] + ptbA is linked to alpha,alpha'-Trehalose 6-phosphate (relation type not given).
MSB_A0472 [cmtB] group is linked to D-Mannitol 1-phosphate (relation type not given).
The complex of MSB_A0598 [ulaB] + MSB_A0599 [ulaC] is linked to L-Ascorbate 6-phosphate (relation type not given).
MSB_A0742 [ptsH] activates MSB_A0911 [fruA]/MSB_A0899 [fruB] by phosphorylation.
D-Glucose is linked to the complex of ptbA + MSB_A0139 [ptsG] (relation type not given).
pfkB/MSB_A0627 [fruK] is linked to beta-D-Fructose 1,6-bisphosphate (relation type not given).
N-Acetyl-D-glucosamine is linked to MSB_A0177 [nagE] (relation type not given).
Maltose/D-Glucose is linked to the complex of MSB_A0828 [malX] group + ptbA (relation type not given).
Sucrose is linked to MSB_A0625 [scrA] (relation type not given).
Arbutin/Salicin/Cellobiose is linked to ptbA (relation type not given).
alpha,alpha-Trehalose is linked to the complex of MSB_A0718 [treB] + ptbA (relation type not given).
N-Acetylmuramate is linked to the complex of MSB_A0258 [murP] + ptbA (relation type not given).
Mannitol is linked to MSB_A0472 [cmtB] group (relation type not given).
Ascorbate is linked to the complex of MSB_A0598 [ulaB] + MSB_A0599 [ulaC] (relation type not given).

[Genes]
ptsP (MSB_A0281): phosphoenolpyruvate-protein phosphotransferase [K08483; EC 2.7.3.9]
MSB_A0742: phosphocarrier, HPr family [K02784]
ptbA (MSB_A0282): PTS system, glucose subfamily, IIA component [K02777; EC 2.7.1.-]
MSB_A0139: PTS system glucose-specific EIICBA component family protein [K02779; EC 2.7.1.199]
MSB_A0177: phosphotransferase system, EIIC [K02804; EC 2.7.1.193]
MSB_A0828: phosphotransferase system, EIIC [K02791; EC 2.7.1.199, 2.7.1.208]
MSB_A0822: phosphotransferase system, EIIB [K02791; EC 2.7.1.199, 2.7.1.208]
MSB_A0823: PTS system, IIBC component family protein [K02791; EC 2.7.1.199, 2.7.1.208]
MSB_A0829: phosphotransferase system, EIIC [K02791; EC 2.7.1.199, 2.7.1.208]
MSB_A0205: putative PTS system, IIBC component [K20108; EC 2.7.1.208]
MSB_A0625: phosphotransferase system, EIIB [K02810; EC 2.7.1.211]
MSB_A0718: phosphotransferase system, EIIC [K02819; EC 2.7.1.201]
MSB_A0258: putative N-acetylmuramic acid phosphotransfer permease [K11192; EC 2.7.1.192]
MSB_A0472: phosphoenolpyruvate-dependent sugar phosphotransferase system, EIIA 2 [K02798; EC 2.7.1.197]
MSB_A0036: phosphoenolpyruvate-dependent sugar phosphotransferase system, EIIA 2 [K02798; EC 2.7.1.197]
MSB_A0034: PTS system, Lactose/Cellobiose specific IIB subunit [K02800; EC 2.7.1.197]
MSB_A0471: PTS system, Lactose/Cellobiose specific IIB subunit [K02800; EC 2.7.1.197]
MSB_A0599: phosphoenolpyruvate-dependent sugar phosphotransferase system, EIIA 2 [K02821; EC 2.7.1.194]
MSB_A0598: PTS system, Lactose/Cellobiose specific IIB subunit [K02822, K03475; EC 2.7.1.194]
MSB_A0911: phosphoenolpyruvate-dependent sugar phosphotransferase system, EIIA 2 [K02770; EC 2.7.1.202]
MSB_A0899: phosphoenolpyruvate-dependent sugar phosphotransferase system, EIIA 2 [K02768; EC 2.7.1.202]
pfkB (MSB_A0910): 1-phosphofructokinase [K00882; EC 2.7.1.56]
MSB_A0627: hexose kinase, 1-phosphofructokinase family [K00882; EC 2.7.1.56]
